sporopollenin precursors biosynthesis

Organism: Arabidopsis halleri
Source: AhalleriCyc enzyme list, placed on PMN pathways by enzyme name (computationally predicted pathway/genome database)

Reaction steps:
1. lauroyl-CoA + H2O => H+ + laurate + coenzyme A (EC 3.1.2.2; RXN-9627)
   no enzyme is linked to this step in the database
2. laurate + NADPH + dioxygen + H+ => 7-hydroxylaurate + NADP+ + H2O (EC 1.14.13.206; RXN-12186)
   no enzyme is linked to this step in the database
3. coenzyme A + 7-hydroxylaurate + ATP => 7-hydroxylauroyl-CoA + diphosphate + AMP (EC 6.2.1.3; RXN-12184)
   no enzyme is linked to this step in the database
4. 7-hydroxylauroyl-CoA + 3 malonyl-CoA + 2 H+ => 2-(8-hydroxy-2-oxotridecyl)-6-oxopyran-4-olate + 3 CO2 + 4 coenzyme A (RXN-16407)
   enzyme: tetraketide alpha-pyrone synthase, encoded by Ah7G04140, Ah16U00080, Ah22U00240
5. 2-(8-hydroxy-2-oxotridecyl)-6-oxopyran-4-olate + NADPH + H+ => 2-(2,8-dihydroxytridecyl)-6-oxopyran-4-olate + NADP+ (EC 1.1.1; RXN-16406)
   enzyme: tetraketide alpha-pyrone reductase, encoded by Ah2G18630, Ah7G03200
6. 7-hydroxylauroyl-CoA + 2 NADPH + 2 H+ => dodecane-1,7-diol + coenzyme A + 2 NADP+ (EC 1.2.1.84; RXN-16408)
   no enzyme is linked to this step in the database
   follows step 3
7. stearoyl-CoA + H2O => H+ + stearate + coenzyme A (EC 3.1.2.2; RXN-9624)
   no enzyme is linked to this step in the database
8. stearate + dioxygen + a reduced [NADPH-hemoprotein reductase] => 18-hydroxystearate + an oxidized [NADPH-hemoprotein reductase] + H2O (EC 1.14.14.80; RXN-16399)
   no enzyme is linked to this step in the database
9. 18-hydroxystearate + coenzyme A + ATP => 18-hydroxystearoyl-CoA + diphosphate + AMP (EC 6.2.1.3; RXN-16401)
   no enzyme is linked to this step in the database
10. 18-hydroxystearoyl-CoA + 2 NADPH + 2 H+ => 1,18-octadecane-diol + coenzyme A + 2 NADP+ (EC 1.2.1.84; RXN-16405)
   no enzyme is linked to this step in the database
11. oleoyl-CoA + H2O => H+ + oleate + coenzyme A (EC 3.1.2.2; RXN-9666)
   no enzyme is linked to this step in the database
12. oleate + dioxygen + a reduced [NADPH-hemoprotein reductase] => 18-hydroxyoleate + an oxidized [NADPH-hemoprotein reductase] + H2O (EC 1.14.14.80; RXN-16400)
   no enzyme is linked to this step in the database
13. 18-hydroxyoleate + coenzyme A + ATP => 18-hydroxyoleoyl-CoA + diphosphate + AMP (EC 6.2.1.3; RXN-16402)
   no enzyme is linked to this step in the database
14. 18-hydroxyoleoyl-CoA + 2 NADPH + 2 H+ => (9Z)-octadec-9-ene-1,18-diol + coenzyme A + 2 NADP+ (EC 1.2.1.84; RXN-16404)
   no enzyme is linked to this step in the database
15. palmitoyl-CoA + H2O => H+ + palmitate + coenzyme A (EC 3.1.2.2; PALMITOYL-COA-HYDROLASE-RXN)
   enzyme: palmitoyl-CoA thioesterase, encoded by Ah6G34990, Ah6G44150, Ah1G00320, Ah4G15790, Ah8G10820
16. palmitate + dioxygen + a reduced [NADPH-hemoprotein reductase] => 16-hydroxypalmitate + an oxidized [NADPH-hemoprotein reductase] + H2O (EC 1.14.14.80; RXN-16398)
   no enzyme is linked to this step in the database
17. 16-hydroxypalmitate + coenzyme A + ATP => 16-hydroxypalmitoyl-CoA + diphosphate + AMP (EC 6.2.1.3; RXN-16389)
   no enzyme is linked to this step in the database
18. 16-hydroxypalmitoyl-CoA + 2 NADPH + 2 H+ => 1,16-hexadecane-diol + coenzyme A + 2 NADP+ (EC 1.2.1.84; RXN-16403)
   no enzyme is linked to this step in the database

Genes (10): Ah7G04140, Ah16U00080, Ah22U00240, Ah2G18630, Ah7G03200, Ah6G34990, Ah6G44150, Ah1G00320, Ah4G15790, Ah8G10820

Identifier: PWY-6733
Synonyms: sporopollenin monomer biosynthesis
Pathway class: Metabolic Clusters; Plant Cell Structures
Evidence in the reference record: experimental
References: PMID 21193572

Summary (from the reference record of this pathway):
Sporopollenin is a complex polymer that constitutes the outer (exine) layer of spores and pollen wall. The sporopollenin polymer confers on the exine physical strength, chemical inertness and elasticity. The chemical composition of sporopollenin remains poorly characterized due to its extreme resistance to chemical and biological degradations. However limited data indicates the presence of aliphatic polyhydroxy compounds and phenolic hydroxyl groups [PMID 14713155]. Several genes and their encoded enzymes involved in sporopollenin biosynthesis have been identified in the recent years [PMID 21193572, 19700560, 21193570, 17496121, 19218397]. The genetic and biochemical data further suggest that sporopollenin components include hydroxylated fatty acids and their derived tetraketide α-pyrones. The sporopollenin components are presumably coupled with ester and ether linkages. Nonetheless, the exact chemical nature of the sporopollenin polymer and its components still remains to be elucidated. For example, although in vitro enzyme characterization supports the presence of tetraketide α-pyrones but their occurrence in Arabidopsis has not been reported. CYP704B1, CYP703A2, ACOS5, PKSA, PKSB, TKPR1 and TKPR2 are tightly co-expressed.
